One subsystem of EMBL GEMs Candidimonas bauzanensis CGMCC 1 10190, a genome-scale metabolic model of Candidimonas bauzanensis CGMCC 1 10190: 11 reactions and 16 genes.
The model file names no subsystems; reactions are grouped by the subsystem or pathway that their identifiers have in BiGG, VMH, KEGG or MetaCyc, so a group may be only a fragment of its pathway.

1. Acetate kinase, EC 2.7.2.15
   Acetate + ATP <-> Acetyl phosphate + ADP  (cytosol)
   Genes: WP_073103379.1 or WP_073107682.1

2. Phosphotransacetylase, EC 2.3.1.8
   Acetyl-CoA + Phosphate <-> Acetyl phosphate + Coenzyme A  (cytosol)
   Genes: WP_073103380.1

3. Acetyl-CoA synthetase, EC 6.2.1.1
   Acetate + ATP + Coenzyme A -> Acetyl-CoA + AMP + Diphosphate  (cytosol)
   Genes: WP_073105254.1 or WP_073105310.1 or WP_073108954.1

4. Succinyl-CoA:acetate CoA transferase, EC 2.8.3.18
   Acetate + Succinyl-CoA <-> Acetyl-CoA + Succinate  (cytosol)
   Genes: WP_073107632.1

5. Lactate racemase, EC 5.1.2.1
   L-Lactate <-> D-Lactate  (cytosol)

6. D-Lactaldehyde NAD+ oxidoreductase (glutathione-formylating)
   Reduced glutathione + D-Lactaldehyde + Nicotinamide adenine dinucleotide <-> H+ + (R)-S-Lactoylglutathione + Nicotinamide adenine dinucleotide - reduced  (cytosol)
   Genes: WP_073105904.1

7. Oxaloacetate decarboxylase, EC 4.1.1.3
   H+ + Oxaloacetate -> CO2 + Pyruvate  (cytosol)
   Genes: WP_073107414.1

8. Pyruvate flavodoxin oxidoreductase, EC 1.2.7.-, 1.2.7.1
   Coenzyme A + H+ + Pyruvate + Flavodoxin (oxidized) - obsolete -> Acetyl-CoA + CO2 + Flavodoxin (reduced) - obsolete  (cytosol)
   Genes: WP_073103344.1 and WP_073106822.1

9. Pyruvate decarboxylase, EC 4.1.1.1
   H+ + Pyruvate -> Acetaldehyde + CO2  (cytosol)
   Genes: WP_073104108.1

10. Alcohol dehydrogenase  reverse rxn  acetaldehyde   ethanol, EC 1.1.1.71
   Acetaldehyde + H+ + Nicotinamide adenine dinucleotide - reduced -> Ethanol + Nicotinamide adenine dinucleotide  (cytosol)
   Genes: WP_073101351.1 or WP_073102759.1

11. Alcohol dehydrogenase (ethanol), EC 1.1.1.71
   Ethanol + Nicotinamide adenine dinucleotide <-> Acetaldehyde + H+ + Nicotinamide adenine dinucleotide - reduced  (cytosol)
   Genes: WP_073101351.1 or WP_073101620.1 or WP_073102759.1 or WP_073103087.1 or WP_073105904.1

Genes: WP_073103379.1, WP_073107682.1, WP_073105254.1, WP_073105310.1, WP_073108954.1, WP_073101351.1, WP_073102759.1, WP_073101620.1, WP_073103087.1, WP_073105904.1, WP_073107414.1, WP_073103344.1, WP_073106822.1, WP_073103380.1, WP_073104108.1, WP_073107632.1

Subsystem: Pyruvate metabolism